Carbohydrate-active enzymes of one genome, by CAZy family (locus or protein name [GenBank protein]).
Glycoside Hydrolases (GH) in 22 proteins; GlycosylTransferases (GT) in 36 proteins; Polysaccharide Lyases (PL) in 2 proteins; Carbohydrate Esterases (CE) in 3 proteins; Carbohydrate-Binding Modules (CBM) in 8 proteins

GH1
  EN72_04695 [AIF86379.1]
  EN72_06125 (fragment) [AIF86660.1]
GH2
  EN72_04235 [AIF86288.1]
GH3
  EN72_04270 [AIF86295.1]
GH13
  EN72_04285 [AIF86298.1]
  EN72_01275 [AIF85772.1]
  EN72_10095 [AIF87422.1]
GH23
  EN72_03640 [AIF86181.1]
  EN72_05975 [AIF86630.1]
GH25
  EN72_03440 [AIF86143.1]
  EN72_04520 [AIF86344.1]
GH32
  EN72_09130 [AIF87236.1]
GH33
  EN72_10135 [AIF87430.1]
GH73
  EN72_10035 [AIF87410.1]
  EN72_00740 [AIF85672.1]
  EN72_03405 [AIF86137.1]
GH77
  EN72_07965 [AIF87010.1]
GH88
  EN72_09990 [AIF87401.1]
GHnc
  EN72_11335 [AIF87657.1]
GT1
  EN72_06495 (fragment) [AIF86728.1]
  EN72_04095 [AIF86261.1]
  EN72_06490 (fragment) [AIF86727.1]
GT2
  EN72_07875 [AIF86993.1]
  EN72_07845 [AIF86987.1]
  EN72_08160 [AIF87047.1]
  EN72_07825 [AIF86983.1]
  EN72_02490 [AIF85978.1]
  EN72_08455 [AIF87104.1]
  EN72_08045 [AIF87026.1]
  EN72_07840 [AIF86986.1]
  EN72_06480 [AIF86725.1]
  EN72_07880 [AIF86994.1]
  EN72_06470 [AIF86723.1]
GT4
  EN72_07885 [AIF86995.1]
  EN72_04290 [AIF86299.1]
  EN72_08010 [AIF87019.1]
  EN72_04295 [AIF86300.1]
  EN72_07820 [AIF86982.1]
GT5
  EN72_05015 [AIF86443.1]
GT8
  EN72_08005 [AIF87018.1]
  EN72_08055 [AIF87028.1]
  EN72_08050 [AIF87027.1]
  EN72_08060 [AIF87029.1]
  EN72_04795 [AIF86399.1]
GT28
  EN72_02770 [AIF86028.1]
GT32
  EN72_06475 [AIF86724.1]
GT35
  EN72_07960 [AIF87009.1]
GT51
  EN72_01090 [AIF85735.1]
  EN72_10805 [AIF87552.1]
  EN72_01840 [AIF85864.1]
GT101
  EN72_08040 [AIF87025.1]
GT113
  EN72_08065 [AIF87030.1]
GT119
  EN72_04545 [AIF86349.1]
  EN72_03525 [AIF86159.1]
GT125
  EN72_06485 [AIF86726.1]
PL12
  EN72_09970 [AIF87397.1]
CE4
  EN72_04855 [AIF86411.1]
CE7
  EN72_00375 [AIF85623.1]
CE9
  EN72_01680 [AIF85832.1]
CBM41+CBM41+CBM48+GH13
  EN72_06720 [AIF86771.1]
CBM41+CBM48+GH13
  EN72_04995 [AIF86439.1]
CBM48+GH13
  EN72_05000 [AIF86440.1]
CBM50
  EN72_00330 [AIF85614.1]
  EN72_11340 [AIF87658.1]
CBM70+PL8
  EN72_06630 [AIF86754.1]

The entry described above is Streptococcus agalactiae NGBS061.